# RNA processing > RNA surveillance > exosome complex > EXO9 core complex > component RRP43

Organism: Carpinus fangiana
Source: MapMan bin assignment (PLAZA 5.0)

Genes assigned to this bin (2):
- Cfa016818
- Cfa006454

Identifier: 16.4.1.1.4
Parent bin: RNA processing > RNA surveillance > exosome complex > EXO9 core complex
